Organism: Setaria italica
Source: MapMan bin assignment (PLAZA 5.0)

Genes assigned to this bin (2):
- Seita.6G138200
- Seita.2G186600

MapMan bin: Cell wall organisation > cutin and suberin > cuticular lipid formation > omega-hydroxy fatty acyl dehydrogenase
Identifier: 21.9.1.4
Parent bin: Cell wall organisation > cutin and suberin > cuticular lipid formation
